One subsystem of Pseudomonas_veronii_1YdBTEX2_SEED_model (auz107/DS_Lab), a genome-scale metabolic model of Pseudomonas veronii 1YdBTEX2: 3 reactions and 3 genes.
The model file names no subsystems; reactions are grouped by the subsystem or pathway that their identifiers have in BiGG, VMH, KEGG or MetaCyc, so a group may be only a fragment of its pathway.

- L-Glutamate <-> D-Glutamate in the cytosol_0. L-Glutamate racemase (EC 5.1.1.3), encoded by kb|g.31903.CDS.657.
- UDP-N-acetylmuramoyl-L-alanine + D-Glutamate + ATP -> H+ + Phosphate + UDP-N-acetylmuramoyl-L-alanyl-D-glutamate + ADP in the cytosol_0. UDP-N-acetylmuramoyl-L-alanine:D-glutamate ligase(ADP-forming) (EC 6.3.2.9), encoded by kb|g.31903.CDS.1248.
- UDP-MurNAc + ATP + L-Alanine -> UDP-N-acetylmuramoyl-L-alanine + H+ + Phosphate + ADP in the cytosol_0. UDP-N-acetylmuramate:L-alanine ligase (ADP-forming) (EC 6.3.2.8), encoded by kb|g.31903.CDS.1751.

Genes: kb|g.31903.CDS.657, kb|g.31903.CDS.1751, kb|g.31903.CDS.1248

Subsystem: D-Glutamine and D-glutamate metabolism